Adenosylcobalamin biosynthesis in Cnuella takakiae

Class: Cofactor biosynthesis. Proteins placed by automatic annotation (unreviewed entries).

Sub-pathway: adenosylcobalamin from cob(II)yrinate a,c-diamide
Step 2 of 7: corrinoid adenosyltransferase (EC 2.5.1.17). Genes: SAMN05444008_11477 (A0A1M5FN23)
  2 cob(II)alamin + reduced [electron-transfer flavoprotein] + 2 ATP = 2 adenosylcob(III)alamin + 2 triphosphate + oxidized [electron-transfer flavoprotein] + 3 H(+) [RHEA:28671]
  2 cob(II)yrinate a,c diamide + reduced [electron-transfer flavoprotein] + 2 ATP = 2 adenosylcob(III)yrinate a,c-diamide + 2 triphosphate + oxidized [electron-transfer flavoprotein] + 3 H(+) [RHEA:11528]
Step 5 of 7: adenosylcobinamide-phosphate guanylyltransferase (EC 2.7.7.62); adenosylcobinamide kinase (EC 2.7.1.156). Genes: SAMN05444008_111189 (A0A1M5E3T1)
  adenosylcob(III)inamide phosphate + GTP + H(+) = adenosylcob(III)inamide-GDP + diphosphate [RHEA:22712]
  adenosylcob(III)inamide + GTP = adenosylcob(III)inamide phosphate + GDP + H(+) [RHEA:15765]
  adenosylcob(III)inamide + ATP = adenosylcob(III)inamide phosphate + ADP + H(+) [RHEA:15769]
Step 7 of 7: adenosylcobinamide-GDP ribazoletransferase (EC 2.7.8.26). Genes: cobS (SAMN05444008_111186, A0A1M5E314)
  alpha-ribazole + adenosylcob(III)inamide-GDP = adenosylcob(III)alamin + GMP + H(+) [RHEA:16049]
  alpha-ribazole 5'-phosphate + adenosylcob(III)inamide-GDP = adenosylcob(III)alamin 5'-phosphate + GMP + H(+) [RHEA:23560]
